L-tryptophan biosynthesis in Clostridium ragsdalei P11

Class: Amino-acid biosynthesis. Proteins placed by automatic annotation (unreviewed entries).

Sub-pathway: L-tryptophan from chorismate
Step 1 of 5: anthranilate synthase (EC 4.1.3.27). Genes: trpE (CLRAG_33040, A0A1A6AKT3)
  chorismate + L-glutamine = anthranilate + pyruvate + L-glutamate + H(+) [RHEA:21732]
Step 2 of 5: anthranilate phosphoribosyltransferase (EC 2.4.2.18). Genes: trpD (CLRAG_33060, A0A1A6AKZ2)
  N-(5-phospho-beta-D-ribosyl)anthranilate + diphosphate = 5-phospho-alpha-D-ribose 1-diphosphate + anthranilate [RHEA:11768]
Step 3 of 5: phosphoribosylanthranilate isomerase (EC 5.3.1.24). Genes: trpF (CLRAG_33080, A0A1A6AKQ1)
  N-(5-phospho-beta-D-ribosyl)anthranilate = 1-(2-carboxyphenylamino)-1-deoxy-D-ribulose 5-phosphate [RHEA:21540]
Step 4 of 5: indole-3-glycerol-phosphate synthase (EC 4.1.1.48). Genes: trpC (CLRAG_33070, A0A1A6AKR2)
  1-(2-carboxyphenylamino)-1-deoxy-D-ribulose 5-phosphate + H(+) = (1S,2R)-1-C-(indol-3-yl)glycerol 3-phosphate + CO2 + H2O [RHEA:23476]
Step 5 of 5: tryptophan synthase (EC 4.2.1.20). Genes: trpA (CLRAG_33100, A0A1A6AKQ5), trpB (CLRAG_33090, A0A1A6AKT8)
  (1S,2R)-1-C-(indol-3-yl)glycerol 3-phosphate + L-serine = D-glyceraldehyde 3-phosphate + L-tryptophan + H2O [RHEA:10532]
